Regulon: Solyc04g078640.1 targets
Species: Solanum lycopersicum
Database: PlantRegMap
Method: promoter scan with the factor's binding motif, no further support

Genes with the motif in their promoter (1145):
Solyc06g016660.2 Solyc07g017590.1 Solyc00g006090.1 Solyc03g034270.2 Solyc10g062120.1 Solyc03g095270.1 Solyc00g012090.1 Solyc10g007700.2 Solyc01g016720.2 Solyc10g083540.1 Solyc09g007090.2 Solyc06g065510.2 Solyc10g054890.1 Solyc12g009840.1 Solyc06g061130.2 Solyc09g090940.2 Solyc11g022600.1 Solyc05g054970.2 Solyc06g074640.1 Solyc06g052130.1 Solyc05g054810.2 Solyc09g011250.2 Solyc12g077610.1 NHX1 Solyc01g100310.2
Solyc07g055430.1 Solyc05g012360.2 Solyc12g007280.1 Solyc09g014370.2 Solyc04g050400.1 Solyc00g090120.1 Solyc10g050930.1 Solyc10g005740.1 Solyc09g014600.1 Solyc00g090130.1 Solyc04g079110.1 Solyc10g047860.1 Solyc08g007910.2 Solyc12g008440.1 Solyc03g122250.2 Solyc06g033800.1 Solyc01g066170.1 Solyc09g075230.1 Solyc12g088630.1 Solyc08g061150.1 Solyc01g008340.2 Solyc01g095710.2 Solyc04g016520.2 Solyc12g062940.1 Solyc08g015750.1
Solyc07g005580.2 Solyc01g007180.2 Solyc02g091750.2 Solyc01g010610.1 Solyc11g005210.1 Solyc00g257110.2 Solyc06g060440.1 Solyc11g056610.1 Solyc07g052940.2 Solyc01g096980.1 Solyc06g033810.1 Solyc11g072230.1 Solyc02g077500.2 RAN2A Solyc01g094360.2 Solyc03g063300.1 Solyc00g055940.1 Solyc06g019180.1 Solyc02g084350.2 Solyc00g134840.1 Solyc09g014360.1 Solyc00g088200.1 Solyc06g065310.2 Solyc07g065030.2 Solyc10g076510.1
LAT61 Solyc04g071210.1 Solyc03g114590.2 Solyc11g033280.1 Solyc04g063290.2 Solyc11g019960.1 Solyc04g014230.1 Solyc04g081140.1 Solyc00g013160.1 Solyc03g065220.1 Solyc10g076730.1 Solyc11g045120.1 Solyc09g059420.1 Solyc11g044390.1 Solyc04g024770.1 Solyc05g026510.2 Solyc09g014520.2 Solyc04g024960.1 Solyc11g027690.1 Solyc02g077780.2 Solyc11g027640.1 Solyc02g063100.1 Solyc02g093260.1 Solyc08g074330.1 SPGB
Solyc04g058130.2 Solyc12g088810.1 Solyc03g005620.2 Solyc10g006330.2 Solyc00g313530.1 Solyc00g038390.1 Solyc11g072110.1 Solyc00g180840.1 Solyc03g063850.1 Solyc05g052590.1 Solyc02g092090.1 ABCI5 Solyc01g110210.1 Solyc09g074070.1 Solyc01g107750.2 TCP20 Solyc03g065090.1 Solyc11g068700.1 Solyc06g082970.2 Solyc08g081630.1 Solyc07g042290.1 Solyc00g217960.1 Solyc03g113290.2 Solyc08g065280.1 Solyc03g117080.2
Solyc04g052920.1 Solyc02g082130.1 Solyc08g036420.1 Solyc08g013910.2 Solyc02g066800.1 Solyc00g009770.1 Solyc10g011740.2 Solyc04g049700.1 Solyc10g054770.1 Solyc10g009120.1 Solyc02g092390.2 Solyc00g006690.2 SGT1 Solyc03g080040.1 Solyc03g063580.1 Solyc06g024250.1 ST4.1 Solyc09g055180.2 Solyc00g041190.1 Solyc03g114420.1 Solyc11g065860.1 Solyc04g077130.1 Solyc10g079000.1 Solyc03g114570.1 Solyc03g116940.1
Solyc03g116040.2 Solyc12g062200.1 Solyc06g052090.1 Solyc08g065960.1 Solyc05g044450.1 Solyc03g097280.2 Solyc00g113740.1 Solyc10g079390.1 Solyc06g069250.1 Solyc06g066300.1 Solyc06g051050.1 Solyc04g076390.2 Solyc07g062080.2 Solyc09g075790.2 Solyc04g018050.1 Solyc07g052760.1 Solyc03g118250.2 Solyc08g028660.1 Solyc12g005900.1 Solyc05g005860.1 Solyc02g092010.2 Solyc00g099460.1 Solyc12g007180.1 C5-SD Solyc00g027980.1
Solyc02g049100.1 Solyc03g123610.2 Solyc08g076180.2 Solyc03g006850.2 Solyc11g013030.1 Solyc00g145170.1 Solyc01g016850.1 Solyc02g021170.1 Solyc12g043020.1 Solyc05g041730.1 Solyc02g090000.2 Solyc07g005120.2 Solyc07g017290.2 Solyc01g018010.1 Solyc01g105440.1 Solyc03g059330.1 Solyc00g006700.1 Solyc01g096360.2 Solyc03g115680.2 Solyc11g069340.1 Solyc03g118100.2 Solyc00g007040.1 Solyc12g038220.1 Solyc01g094510.1 Solyc11g045430.1
Solyc00g088190.1 Solyc12g006060.1 Solyc00g008070.1 Solyc10g084530.1 Solyc06g051660.1 Solyc02g069170.1 Solyc06g076850.2 OFP19 Solyc11g071730.1 Solyc11g010890.1 Solyc04g074250.1 Solyc12g095980.1 Solyc01g095800.2 Solyc05g016420.1 Solyc06g025410.1 Solyc08g048060.1 Solyc08g081990.2 Solyc00g028550.1 Solyc04g072520.1 Solyc10g045360.1 Solyc05g055990.2 Solyc03g053050.1 Solyc02g062180.2 Solyc08g082650.2 Solyc06g053340.2
Solyc02g064750.2 Solyc01g111890.2 MIOX Solyc03g078210.2 Solyc02g069160.2 Solyc00g025520.1 Solyc10g007170.1 Solyc09g061350.1 Solyc00g110070.1 ERF-F6 Solyc09g055290.1 Solyc09g066120.2 Solyc05g053190.2 Solyc02g079730.2 Solyc10g084370.1 Solyc00g135040.1 Solyc07g021060.1 Solyc00g120830.1 Solyc02g014460.2 CycA3 Solyc03g078580.2 Solyc08g065990.2 Solyc01g008870.1 Solyc06g066070.1 Solyc02g060570.1
Solyc00g010930.1 Solyc01g109520.2 Solyc05g016370.1 Solyc01g006000.2 Solyc01g008680.2 Solyc00g031360.1 Solyc00g031370.1 Solyc11g010310.1 Solyc11g021340.1 Solyc04g009880.1 Solyc09g092100.2 Solyc01g080170.2 Solyc03g081320.2 Solyc10g080120.1 Solyc04g045490.1 Solyc00g031030.1 Solyc03g112860.2 Solyc10g018100.1 Solyc03g058700.1 Solyc11g006930.1 Solyc02g094690.1 Solyc11g005300.1 SIZ1 Solyc01g087230.2 Solyc09g010450.1
Solyc09g059650.2 Solyc00g010530.1 Solyc12g094690.1 Solyc02g082300.2 Solyc11g068710.1 Solyc03g093200.2 Solyc09g050050.1 Solyc08g074620.1 Solyc06g082160.2 Solyc02g086250.2 Solyc11g008710.1 Solyc01g087620.2 Solyc10g005970.1 Solyc08g065290.1 Solyc10g083640.1 Solyc03g119420.2 Solyc08g059760.2 Solyc09g005870.1 Solyc10g078230.1 Solyc12g062290.1 Solyc10g074520.1 Solyc11g006220.1 Solyc09g031670.1 Solyc04g071250.1 Solyc07g009430.1
Solyc07g017400.2 Solyc12g027840.1 ABCG9 Solyc11g062330.1 Solyc10g078280.2 Solyc03g121700.2 Solyc11g051160.1 Solyc12g070200.1 Solyc00g011180.1 Solyc00g027970.1 Solyc08g080610.1 Solyc06g052140.1 Solyc06g054150.1 Solyc01g068640.2 Solyc00g017900.1 Solyc10g078950.1 Solyc07g006810.2 Solyc08g006700.2 Solyc09g064870.2 Solyc07g055400.1 Solyc04g051760.1 PGcat Solyc01g098940.2 Solyc09g055210.1 Solyc02g080140.2
Solyc05g009560.2 Solyc09g061510.1 Solyc10g005930.1 Solyc09g092360.2 Solyc02g084480.1 Solyc03g034080.2 Solyc03g032000.2 Solyc02g086020.1 Solyc03g112490.1 Solyc06g076620.2 Solyc09g075830.2 Solyc02g061640.1 Solyc06g062940.2 Solyc11g072820.1 Solyc02g085960.1 Solyc00g016790.1 Solyc06g024410.1 Solyc02g086280.2 Solyc00g015720.1 Solyc04g014850.2 PIIGLB1 Solyc04g028580.1 Solyc09g031550.1 Solyc08g015700.1 Solyc10g085610.1
Solyc06g060600.1 Solyc06g063080.1 Solyc05g010350.2 Solyc05g009400.1 Solyc00g031500.1 Solyc06g075450.1 Solyc01g107740.2 Solyc11g066620.1 Solyc05g047650.1 Solyc03g119600.1 Solyc00g055950.1 Solyc11g066280.1 Solyc11g066850.1 Solyc02g062020.2 Solyc02g055390.1 Solyc07g049620.1 Solyc05g005730.2 Solyc10g036690.1 Solyc00g042120.1 Solyc08g080600.1 Solyc02g021810.1 Solyc01g017560.1 Solyc11g066060.1 Solyc03g116220.1 Solyc05g052090.1
Solyc02g092220.1 Solyc08g077520.2 Solyc09g025280.1 Solyc02g068030.1 Solyc00g080550.1 Solyc10g078240.1 Solyc09g074040.1 Solyc06g024280.1 Solyc03g093590.1 Solyc00g008570.2 Solyc01g094700.2 Solyc00g008260.1 Solyc00g055960.1 Solyc08g076810.2 PCL1 Solyc00g020980.1 Solyc09g047850.1 Solyc11g027700.1 Solyc00g104330.1 Solyc00g127540.1 Solyc08g081020.1 Solyc01g098480.1 Solyc05g043400.1 Solyc04g008420.1 Solyc07g007210.2
Solyc02g049110.1 Solyc04g017660.1 Solyc09g009480.1 Solyc01g098450.2 Solyc02g032210.1 Solyc01g010540.2 Solyc00g031710.1 Solyc05g012290.2 Solyc06g068920.2 Solyc10g039250.1 Solyc00g268310.1 Solyc05g021350.1 Solyc09g065990.2 Solyc04g049900.1 Solyc07g018080.1 Solyc07g007690.2 PYL9 Solyc07g055100.2 Solyc08g081040.2 Solyc12g088500.1 Solyc10g018090.1 Solyc09g008860.2 Solyc11g068680.1 Solyc07g065540.1 Solyc10g006210.1
Solyc09g031940.1 Solyc06g076050.2 Solyc04g076900.1 Lyk13 Solyc12g098780.1 Solyc03g062650.2 Solyc04g009170.1 Solyc06g071950.1 Solyc11g030640.1 Solyc01g009610.2 Solyc10g036660.1 Solyc02g078480.2 Solyc00g181250.2 Solyc06g054370.1 Solyc12g019480.1 Solyc12g011470.1 Solyc06g036170.1 Solyc10g050640.1 Solyc12g055750.1 Solyc04g015830.2 Solyc07g066380.2 Solyc08g082640.2 Solyc00g014830.2 Solyc03g005920.2 Solyc12g010240.1
Solyc02g049090.1 Solyc09g082870.1 Solyc00g008130.1 Solyc00g095450.1 Solyc12g005340.1 Solyc01g097740.2 Solyc10g049570.1 Solyc07g063170.1 Solyc08g074770.1 Solyc12g098950.1 Solyc11g065570.1 Solyc03g095700.1 Solyc01g090720.2 Solyc05g007740.1 Solyc00g006660.1 Solyc02g094190.2 Solyc03g006930.1 Solyc00g010520.1 Solyc06g082530.1 Solyc12g088090.1 Solyc04g074150.1 Solyc05g026560.2 Solyc08g006220.2 Solyc05g053810.2 Solyc07g032500.1
Solyc01g088770.2 Solyc07g007590.1 Solyc02g077300.1 Solyc00g030210.1 Solyc09g055390.1 Solyc01g010270.2 Solyc07g065280.2 Solyc01g098750.2 Solyc11g005900.1 Solyc09g059460.2 Solyc00g028520.1 Solyc01g104530.2 Solyc06g052120.2 Solyc00g110060.1 Solyc02g082140.2 Solyc10g036680.1 Solyc01g104600.2 Solyc05g054120.1 Solyc12g036350.1 Solyc10g018600.1 Solyc10g084220.1 Solyc04g016410.2 Solyc00g034000.1 Solyc08g005690.1 Solyc10g085930.1
Solyc06g076040.2 Solyc06g007700.2 Xpo1 Solyc02g083790.2 Solyc10g050670.1 Solyc06g050680.1 Solyc00g065510.1 Solyc12g038190.1 Solyc08g016790.1 Solyc01g020410.1 Solyc07g065590.2 Solyc01g099490.1 PIP1-7 Solyc09g018300.1 Solyc12g005420.1 Solyc11g050800.1 Solyc03g115130.2 Solyc01g106870.2 Solyc04g082720.2 Solyc01g090850.2 Solyc09g009410.2 Solyc00g071590.1 Solyc06g068000.1 Solyc03g112930.2 Solyc04g007470.2
Solyc02g070260.2 Solyc01g096590.2 Solyc10g007160.1 Solyc09g030440.1 Solyc01g098870.2 Solyc03g093700.1 Solyc12g010310.1 Solyc01g060380.1 Solyc07g064300.2 Solyc01g056640.1 Solyc07g015800.1 Solyc00g041220.1 Solyc05g050730.1 Solyc09g084480.2 Solyc04g025620.1 Solyc12g094630.1 Solyc03g007920.2 Solyc04g047770.2 Solyc06g084300.1 Solyc03g083940.1 Solyc00g010100.1 Solyc10g079270.1 Solyc07g021320.2 Solyc00g120120.1 Solyc06g069860.2
Solyc03g115940.2 Solyc04g009080.1 Solyc01g005840.2 Solyc07g065480.2 Solyc08g065130.1 Solyc06g083920.2 Solyc00g135050.1 Solyc09g010240.1 Solyc12g009620.1 Solyc12g026420.1 Solyc00g139760.1 Solyc00g024670.1 Solyc06g072310.2 Solyc12g062320.1 Solyc02g078060.1 Solyc11g069600.1 Solyc01g021700.1 Solyc03g078430.1 Solyc03g013420.1 Solyc12g006740.1 Solyc00g129670.1 TCP22 TRM19 Solyc00g058280.1 Solyc00g006650.1
Solyc10g076340.1 Solyc08g075110.1 Solyc12g095830.1 Solyc10g074900.1 Solyc08g066620.2 Solyc00g123030.1 Solyc06g030440.1 Solyc09g018100.1 Solyc12g098280.1 Solyc11g042480.1 Solyc07g064660.1 Solyc10g081000.1 Solyc07g020870.1 Solyc00g121230.1 Solyc11g028180.1 Solyc11g010840.1 Solyc09g011350.1 PORK1 Solyc01g097640.2 NDK Solyc05g052050.1 Solyc11g006560.1 Solyc00g135060.1 Solyc02g082810.2 Solyc09g075810.2
Solyc06g051590.1 Solyc07g043300.1 Solyc05g055920.2 Solyc03g097680.2 Solyc09g060210.1 Solyc00g028530.1 Solyc08g005190.2 Solyc03g083640.1 AUREA Solyc10g012020.1 Solyc03g078250.1 Solyc03g116000.1 Solyc07g062870.2 Solyc01g089930.1 Solyc10g049970.1 Solyc10g079500.1 Solyc09g090760.2 Solyc07g015900.1 Solyc06g074380.2 Solyc03g059130.1 Solyc12g038910.1 Solyc04g015140.1 Solyc05g008280.1 Solyc12g042980.1 Solyc12g096510.1
Solyc00g010110.1 Solyc11g017260.1 Solyc11g068550.1 Solyc00g085780.1 Solyc04g010290.2 Solyc03g062980.1 Solyc09g014310.2 Solyc02g065270.1 Solyc12g044850.1 Solyc10g007510.1 Solyc10g044980.1 Solyc09g009270.1 Solyc03g033290.1 Solyc02g068080.2 Solyc00g012800.1 Solyc04g016270.1 Solyc02g064650.2 Solyc12g088020.1 Solyc11g039480.1 Solyc05g006550.2 Solyc02g083370.1 Solyc09g098350.2 Solyc04g010240.2 Solyc06g033780.1 Solyc04g008710.2
Solyc02g078760.1 Solyc06g068430.2 Solyc02g060590.1 Solyc08g008170.2 Solyc00g031050.1 ARF19B Solyc06g025420.1 Solyc10g080320.1 Solyc08g029020.1 Solyc07g026600.1 Solyc04g051720.2 Solyc04g082470.1 Solyc06g024400.1 Solyc05g012750.1 Solyc07g054560.1 Solyc03g111460.1 Solyc03g117140.1 Solyc10g084590.2 Solyc09g059670.2 Solyc01g008760.2 Solyc08g048320.1 Solyc10g074550.1 Solyc11g012700.1 Solyc04g025200.2 Solyc02g088020.1
Solyc08g005320.2 Solyc00g130690.1 Solyc05g025760.1 Solyc03g123850.2 Solyc06g054220.2 Solyc09g072770.1 Solyc02g078300.2 Solyc02g085930.2 Solyc07g064700.2 Solyc11g009090.1 Solyc10g011990.1 Solyc01g090220.2 Solyc11g020690.1 Solyc02g032230.1 Solyc00g323130.2 Solyc02g092650.2 Solyc01g090740.2 Solyc10g045300.1 Solyc00g012900.1 Solyc11g013790.1 Solyc12g038060.1 Solyc05g018330.1 Solyc12g005810.1 CHS1 Solyc08g015720.1
Solyc01g057600.2 Solyc11g018720.1 Solyc05g051730.1 Solyc10g078620.1 Solyc01g106330.2 Solyc10g074680.1 Solyc00g008900.1 Solyc02g061720.1 Solyc09g014870.1 Solyc12g006270.1 Solyc08g075980.1 Solyc02g089960.2 Solyc08g008450.1 Solyc12g055830.1 Solyc02g030480.2 Solyc10g076250.1 Solyc06g074400.2 Solyc10g045080.1 Solyc10g047120.1 Solyc01g067650.1 Solyc12g062660.1 Solyc04g017990.1 Solyc03g082980.2 Solyc00g186050.1 Solyc05g018580.1
MKS2c Solyc05g014580.2 Solyc06g054290.1 Solyc06g065600.1 Solyc12g038400.1 Solyc05g043190.2 Solyc12g049220.1 Solyc12g008660.1 Solyc02g014670.1 Solyc01g088220.2 Solyc09g007340.2 Solyc08g007850.1 Solyc03g005070.1 Solyc04g011680.1 Solyc08g005220.2 Solyc03g033280.1 Solyc00g006500.1 Solyc07g008650.2 Solyc00g112820.1 Solyc02g081380.2 Solyc08g076690.1 Solyc09g098340.2 Solyc03g097520.2 Solyc08g082670.2 Solyc04g052930.1
Solyc00g009660.1 Solyc02g072100.2 Solyc00g020950.1 Solyc04g082090.2 Solyc02g083690.2 Solyc08g044530.1 Solyc05g026020.1 Solyc01g014620.1 Solyc10g076670.1 Solyc00g013770.1 Solyc01g058500.2 Solyc00g017230.1 Solyc11g022460.1 TFAM1 Solyc02g067140.1 Solyc01g096580.2 Solyc11g012570.1 Solyc07g009130.2 Solyc03g123820.1 Solyc09g089740.2 Solyc03g114930.2 Solyc07g063920.2 Solyc03g116330.2 Solyc01g111680.2 Solyc06g074050.1
Solyc01g107810.2 Solyc06g073140.1 Solyc08g062540.1 Solyc06g011270.1 Solyc06g036650.1 Solyc00g082550.1 Solyc11g050700.1 Solyc04g014710.2 Solyc08g015710.1 Solyc06g005540.1 Solyc02g060600.1 Solyc10g017540.2 Solyc10g033570.1 Solyc10g044580.1 Solyc08g078350.1 Solyc00g050020.1 Solyc11g019920.1 Solyc04g071130.1 Solyc08g036570.1 Solyc04g050330.1 Solyc01g058320.2 Solyc06g060500.1 Solyc07g007830.2 Solyc01g094210.2 Solyc07g065470.2
Solyc09g074590.1 Solyc01g008520.2 Solyc01g086650.2 Solyc09g008980.1 Solyc09g010870.2 Solyc06g042930.1 Solyc07g042210.1 Solyc03g113920.2 Solyc04g017590.1 Solyc06g076810.1 Solyc02g092840.1 Solyc08g059710.2 Solyc12g033110.1 Solyc06g010050.1 Solyc08g079000.2 Solyc12g014230.1 Solyc06g082950.2 Solyc00g028540.1 Solyc00g099470.1 Solyc02g068750.1 Solyc01g111640.2 Solyc00g025540.1 Solyc08g005300.1 Solyc12g016200.1 Solyc02g077930.1
Solyc06g024380.1 Solyc03g078700.2 Solyc10g062010.1 Solyc09g091260.2 Solyc04g015030.2 Solyc05g011820.1 Solyc00g026860.1 Solyc10g024470.1 Solyc00g031060.1 Solyc07g056470.2 Solyc03g044220.1 Solyc12g094460.1 Solyc09g063060.2 Solyc05g046080.1 Solyc08g081600.1 Solyc02g030080.2 Solyc11g065160.1 Solyc11g070180.1 Solyc11g027660.1 Solyc04g007130.1 Solyc10g005490.2 Solyc02g060580.1 Solyc04g026100.1 Solyc02g094810.1 Solyc06g060430.1
Solyc01g056240.1 Solyc02g082070.2 MET1 Solyc12g096700.1 Solyc12g042580.1 Solyc09g010340.1 Solyc09g005920.2 Solyc08g078220.2 Solyc04g071040.2 Solyc04g079850.1 Solyc00g092870.1 Solyc05g040090.1 Solyc01g007890.1 Solyc01g013840.1 Solyc12g009170.1 Solyc10g085450.1 Solyc12g049230.1 Solyc02g065060.2 Solyc00g031490.1 Solyc12g005320.1 Solyc08g048010.1 Solyc07g006100.2 Solyc06g069380.2 Solyc01g058300.1 Solyc01g016390.2
Solyc05g009390.2 ER1 Solyc11g011980.1 Solyc07g021680.1 Solyc10g080230.1 Solyc09g005390.2 Solyc05g024310.1 Solyc09g020130.2 Solyc11g012400.1 Solyc12g005150.1 Solyc04g081230.2 Solyc06g048770.2 Solyc11g020560.1 Solyc00g008270.1 Solyc10g007380.1 Solyc10g086240.1 Solyc09g011030.2 Solyc08g080850.2 Solyc06g048620.2 Solyc12g096070.1 Solyc10g044480.1 Solyc01g005480.2 Solyc04g079860.1 Solyc11g065490.1 Solyc07g008970.2
Solyc12g096120.1 Solyc04g058180.2 Solyc11g010940.1 Solyc10g078640.1 Solyc03g112440.1 Solyc04g082130.2 Solyc04g024800.1 Solyc06g083940.1 Solyc07g063900.2 Solyc07g044790.2 Solyc02g069270.2 Solyc12g013560.1 Solyc12g026470.1 Solyc11g045510.1 Solyc12g096580.1 Solyc12g042110.1 Solyc08g080360.2 Solyc06g007430.1 Solyc12g096380.1 Solyc04g007660.1 Solyc00g005130.1 Solyc11g010440.1 Solyc01g058660.1 Solyc09g020030.1 Solyc01g065680.2
Solyc01g107630.2 Solyc03g093340.2 Solyc05g008300.1 Solyc06g082400.1 Solyc02g063110.1 Solyc09g083090.2 Solyc00g009040.2 Solyc03g117220.1 Solyc01g008310.2 Solyc10g008100.2 Solyc06g052100.1 Solyc03g123960.2 Solyc09g075220.1 Solyc03g059210.1 Solyc00g033890.1 Solyc05g026280.1 Solyc12g099330.1 Solyc00g019620.1 Solyc09g057750.1 Solyc00g009110.2 Solyc03g077880.1 Solyc04g009720.1 Solyc08g078310.2 LAX1 Solyc04g072390.2
Solyc00g044750.1 Solyc07g021570.1 Solyc06g051950.2 Solyc11g066490.1 Solyc03g077890.1 Solyc07g063140.1 Solyc11g005930.1 Solyc03g083550.1 Solyc00g013320.1 Solyc03g046350.2 Solyc00g031720.1 Solyc03g058840.1 ARF17 Solyc07g065880.2 Solyc11g050940.1 BBR/BPC4 Solyc06g071160.2 Solyc00g124840.1 Solyc03g113830.1 Solyc11g028250.1 Solyc09g060120.1 Solyc06g024390.1 Solyc01g110530.2 Solyc10g054600.1 Solyc04g009580.2
Solyc04g050360.1 CMT2 Solyc05g054870.2 Solyc01g014280.2 Solyc04g028450.1 Solyc04g057850.1 Solyc02g032870.2 Solyc06g024330.1 Solyc09g008940.2 Solyc12g077540.1 Solyc02g082240.1 Solyc01g015000.2 Solyc04g056460.1 Solyc01g106020.2 Solyc05g015800.2 Solyc08g029010.1 Solyc03g114920.1 Solyc12g016190.1 Solyc07g007700.1 Solyc09g055510.1 DHAR1 Solyc00g112500.1 Solyc01g009530.1 Solyc11g044400.1 Solyc06g072740.1
Solyc00g028760.1 Solyc06g035670.1 Solyc01g022780.1 Solyc05g012580.1 Solyc02g062810.2 Solyc12g035240.1 Solyc12g005280.1 Solyc02g087610.1 Solyc06g062680.1 Solyc06g074530.1 Solyc12g042440.1 Solyc04g008520.2 Solyc03g117360.2 Solyc03g115390.2 Solyc06g005000.2 Solyc08g067280.1 Solyc12g099460.1 Solyc00g124850.1 ERF-D2 Solyc12g055870.1 Solyc11g027710.1 Solyc06g072610.2 Solyc04g025310.1 Solyc11g062440.1 Solyc06g011590.1
Solyc02g083360.1 Solyc00g014800.1 Solyc02g082500.1 Solyc04g053140.1 Solyc12g099310.1 Solyc09g075290.2 Solyc00g010540.1 Solyc09g010690.2 PT3 Solyc01g017850.1 SERK3A Solyc04g014250.2 Solyc03g078380.1 Solyc09g065970.1 Solyc09g018000.1 Solyc06g074810.2 Solyc02g074600.2 Solyc07g065850.2 Solyc08g022200.1 Solyc05g007310.1 Solyc05g021180.1 Solyc10g085490.1 Solyc10g084700.1 Solyc02g082330.1 Solyc10g005230.2
PMM Solyc12g062980.1 Solyc01g110260.1 Solyc04g026260.1 Solyc12g094580.1 Solyc00g028560.1 Solyc11g056500.1 Solyc07g062500.2 Solyc03g112690.1 Solyc06g050810.2 Solyc02g061610.1 Solyc08g082410.2 Solyc00g113730.1 Solyc01g087500.2 Solyc11g062030.1 Solyc02g031830.1 Solyc08g075780.2 Solyc09g060180.1 Solyc00g007290.1 Solyc11g005290.1 Solyc03g081200.1 Solyc00g013170.1 Solyc11g065620.1 Solyc05g005800.2 Solyc05g050460.1
Solyc06g074800.1 Solyc08g007380.2 Solyc04g050760.2 Solyc01g006780.2 Solyc12g043100.1 Solyc00g010420.1 Solyc11g008070.1 Solyc09g018470.1 Solyc10g012010.1 Solyc04g024820.1 Solyc09g075770.1 Solyc08g047890.1 Solyc12g077490.1 ARG1 Solyc03g111470.1 Solyc08g078150.1 Solyc00g134830.1 Solyc04g007420.2 Solyc10g036760.1 Solyc08g048460.2 Solyc01g094930.2 Solyc01g110990.2 Solyc10g047640.1 Solyc11g013000.1 exp11
Solyc00g009650.1 Solyc01g016450.1 Solyc11g051220.1 Solyc07g056360.1 Solyc09g055410.1 Solyc10g055700.1 Solyc09g009220.2 Solyc03g112250.1 Solyc07g008880.2 Solyc11g069580.1 Solyc12g088960.1 Solyc00g088090.1 Solyc00g022920.1 Solyc01g097900.1 Solyc03g051600.1 Solyc01g110230.1 Solyc00g041200.1 Solyc04g040050.1 Solyc05g053490.2 Solyc09g064420.2 Solyc11g030580.1 Solyc04g008580.2 Solyc10g046880.1 Solyc00g008920.1 Solyc08g079040.1
Solyc02g077940.1 Solyc07g064690.1 Solyc11g072070.1 Solyc12g008870.1 Solyc08g074790.2 Solyc05g023620.1 Solyc09g064470.2 Solyc06g060380.2 Solyc12g062990.1 Solyc11g069140.1 Solyc00g104310.1 Solyc02g092950.2 Solyc09g009950.2 Solyc04g049710.2 Solyc01g095700.2 Solyc00g286020.1 Solyc11g005380.1 ODC Solyc08g079010.1 Solyc11g005650.1
